Pathway: Arachidonic acid metabolism - Dendrobium catenatum
KEGG pathway dct00590
Organism: Dendrobium catenatum (Eukaryotes > Plants > Monocots > Orchid family)
Derived from the reference map by orthology, which does not show that the pathway is active here.
Class: Metabolism > Lipid metabolism

## Reactions
* Phosphatidylcholine <=> Arachidonate. Phosphatidylcholine + H2O <=> 1-Acyl-sn-glycero-3-phosphocholine + Arachidonate (R01317, EC 3.1.1.4). Catalysed by secretory phospholipase A2: 110099300; TAG lipase / steryl ester hydrolase / phospholipase A2 / LPA acyltransferase: 110105735, 110097141.
* Prostaglandin H2 <=> Prostaglandin E2 (R02265, EC 5.3.99.3). Catalysed by microsomal prostaglandin-E synthase 2: 110106065, 110112866; cytosolic prostaglandin-E synthase: 110116585.
* Prostaglandin E2 => Prostaglandin F2alpha. Prostaglandin F2alpha + NADP+ <=> Prostaglandin E2 + NADPH + H+ (R02581, EC 1.1.1.184, 1.1.1.189). Catalysed by carbonyl reductase 1: 110095551, 110104782.
* Leukotriene A4 => Leukotriene B4. Leukotriene A4 + H2O <=> Leukotriene B4 (R03057, EC 3.3.2.6). Catalysed by leukotriene-A4 hydrolase: 110102427.
* Leukotriene C4 => Leukotriene D4. Leukotriene C4 + H2O <=> Leukotriene D4 + L-Glutamate (R09875, EC 3.4.19.14). Catalysed by gamma-glutamyltranspeptidase / glutathione hydrolase / leukotriene-C4 hydrolase: 110099957, 110108755.
